Cofactor and Prosthetic Group Biosynthesis in Thermodesulfovibrio thiophilus DSM 17215
Subsystem of EMBL GEMs Thermodesulfovibrio thiophilus DSM 17215, a genome-scale metabolic model of Thermodesulfovibrio thiophilus DSM 17215. It holds 94 reactions and 75 genes.
The model file names no subsystems; reactions are grouped by the subsystem or pathway that their identifiers have in BiGG, VMH, KEGG or MetaCyc, so a group may be only a fragment of its pathway.

- Chorismate + L-Glutamine => 4-amino-4-deoxychorismate + L-Glutamate in the cytosol. 4-amino-4-deoxychorismate synthase (EC 2.6.1.85), no gene assigned.
- 4-amino-4-deoxychorismate => 4-Aminobenzoate + H+ + Pyruvate in the cytosol. 4-aminobenzoate synthase (EC 4.1.3.38), encoded by WP_051179169.1.
- 4-Aminobenzoate + 6-hydroxymethyl-dihydropterin pyrophosphate => Dihydropteroate + Diphosphate in the cytosol. Dihydropteroate synthase (EC 2.5.1.15), encoded by WP_028844692.1.
- ATP + Dihydropteroate + L-Glutamate => ADP + 7,8-Dihydrofolate + H+ + Phosphate in the cytosol. Dihydrofolate synthase (EC 6.3.2.17), encoded by WP_028844692.1 or WP_051179081.1.
- 7,8-Dihydrofolate + H+ + NADPH <=> NADP+ + 5,6,7,8-Tetrahydrofolate in the cytosol. Dihydrofolate reductase (EC 1.5.1.3), no gene assigned.
- Glyceraldehyde 3-phosphate + H+ + Pyruvate => CO2 + 1-deoxy-D-xylulose 5-phosphate in the cytosol. 1-deoxy-D-xylulose 5-phosphate synthase (EC 2.2.1.7), no gene assigned.
- 1-deoxy-D-xylulose 5-phosphate + H+ + NADPH => 2-C-methyl-D-erythritol 4-phosphate + NADP+ in the cytosol. 1-deoxy-D-xylulose reductoisomerase (EC 1.1.1.267), encoded by WP_028844870.1.
- 2-C-methyl-D-erythritol 4-phosphate + CTP + H+ => 4-(cytidine 5'-diphospho)-2-C-methyl-D-erythritol + Diphosphate in the cytosol. 2-C-methyl-D-erythritol 4-phosphate cytidylyltransferase (EC 2.7.7.60), encoded by WP_028844326.1.
- 4-(cytidine 5'-diphospho)-2-C-methyl-D-erythritol + ATP => 2-phospho-4-(cytidine 5'-diphospho)-2-C-methyl-D-erythritol + ADP + H+ in the cytosol. 4-(cytidine 5'-diphospho)-2-C-methyl-D-erythritol kinase (EC 2.7.1.148), encoded by WP_051179094.1.
- 2-phospho-4-(cytidine 5'-diphospho)-2-C-methyl-D-erythritol => 2-C-methyl-D-erythritol 2,4-cyclodiphosphate + CMP in the cytosol. 2-C-methyl-D-erythritol 2,4-cyclodiphosphate synthase (EC 4.6.1.12), encoded by WP_028844326.1.
- 1-deoxy-D-xylulose 5-phosphate + NAD+ + O-Phospho-4-hydroxy-L-threonine => CO2 + H+ + 2 H2O + NADH + Pyridoxine 5'-phosphate + Phosphate in the cytosol. Pyridoxine 5'-phosphate synthase, encoded by WP_028844591.1 or (WP_028844127.1 and WP_028844591.1).
- NAD+ + Pyridoxine 5'-phosphate => H+ + NADH + Pyridoxal 5'-phosphate in the cytosol. Pyridoxine 5'-phosphate oxidase (anaerboic, no gene assigned.
- ATP + Dehydroglycine + 1-deoxy-D-xylulose 5-phosphate + H+ + IscS with bound sulfur + NADPH => 4-Methyl-5-(2-phosphoethyl)-thiazole + AMP + CO2 + 2 H2O + IscS sulfur acceptor protein + NADP+ + Diphosphate in the cytosol. Thiazole phosphate synthesis, encoded by WP_028845317.1 and WP_028845546.1 and WP_028845548.1 and WP_038065447.1.
- 2-Methyl-4-amino-5-hydroxymethylpyrimidine diphosphate + 4-Methyl-5-(2-phosphoethyl)-thiazole + H+ => Diphosphate + Thiamin monophosphate in the cytosol. Thiamine-phosphate diphosphorylase (EC 2.5.1.3), encoded by WP_028845546.1 or WP_051178875.1.
- ATP + Thiamin monophosphate => ADP + Thiamine diphosphate in the cytosol. Thiamine-phosphate kinase (EC 2.7.4.16), encoded by WP_028844120.1.
- L-Cysteine + IscS sulfur acceptor protein => L-Alanine + IscS with bound sulfur in the cytosol. ISC Cysteine desulfuration, encoded by WP_028845317.1.
- IscS with bound sulfur + MoaD Protein with bound AMP + NADH => AMP + IscS sulfur acceptor protein + MoaD Protein with thiocarboxylate + NAD+ in the cytosol. MoaD sulfuration (nadh, assumed), no gene assigned.
- Cyclic pyranopterin monophosphate + Cu2+ + 2 MoaD Protein with thiocarboxylate => 5 H+ + 2 MoaD Protein with carboxylate + Molybdopterin in the cytosol. Molybdopterin synthase, no gene assigned.
- ATP + H+ + MoaD Protein with carboxylate => MoaD Protein with bound AMP + Diphosphate in the cytosol. Molybdopterin synthase sulfurylase, encoded by WP_038065447.1.
- ATP + H+ + Molybdopterin => Adenylated molybdopterin + Diphosphate in the cytosol. Molybdopterin adenylyltransferase (EC 2.7.7.75), no gene assigned.
- Molybdenum cofactor + Adenylated molybdopterin => AMP + Bis-molybdenum cofactor + Cu2+ in the cytosol. Bis-molybdenum cofactor synthase, encoded by WP_028844759.1 or WP_028845542.1.
- Bis-molybdenum cofactor + GTP + H+ => Bis-molybdopterin mono-guanine dinucleotide + Diphosphate in the cytosol. Bis-molybdopterin guanine dinucleotide synthase (single GDP), encoded by WP_028844436.1.
- Bis-molybdopterin mono-guanine dinucleotide + GTP + H+ => Bis-molybdopterin guanine dinucleotide + Diphosphate in the cytosol. Bis-molybdopterin guanine dinucleotide synthase, encoded by WP_028844436.1.
- 2 H+ + Molybdate + Adenylated molybdopterin => AMP + Cu2+ + H2O + Molybdenum cofactor in the cytosol. Molybdenum cofactor synthase, encoded by WP_028844759.1 or WP_028845542.1.
- ATP + L-Glutamate + TRNA (Glu) => AMP + L-Glutamyl-tRNA(Glu) + Diphosphate in the cytosol. Glutamyl-tRNA synthetase (EC 6.1.1.24), encoded by WP_028845238.1.
- L-Glutamyl-tRNA(Glu) + H+ + NADPH => L-Glutamate 1-semialdehyde + NADP+ + TRNA (Glu) in the cytosol. Glutamyl-tRNA reductase (EC 1.2.1.70), encoded by WP_028845606.1.
- L-Glutamate 1-semialdehyde <=> 5-Amino-4-oxopentanoate in the cytosol. Glutamate-1-semialdehyde aminotransferase (EC 5.4.3.8), encoded by WP_028844361.1.
- 2 5-Amino-4-oxopentanoate => H+ + 2 H2O + Porphobilinogen in the cytosol. Porphobilinogen synthase (EC 4.2.1.24), encoded by WP_028844377.1.
- H2O + 4 Porphobilinogen => Hydroxymethylbilane + 4 Ammonium in the cytosol. Hydroxymethylbilane synthase (EC 4.3.1.8), encoded by WP_028845607.1.
- Hydroxymethylbilane => H2O + Uroporphyrinogen III in the cytosol. Uroporphyrinogen-III synthase (EC 4.2.1.75), encoded by WP_038065846.1.
- 2 S-Adenosyl-L-methionine + Uroporphyrinogen III => 2 S-Adenosyl-L-homocysteine + Dihydrosirohydrochlorin + H+ in the cytosol. Uroporphyrinogen methyltransferase (EC 2.1.1.107), encoded by WP_038065846.1.
- Dihydrosirohydrochlorin + NAD+ => H+ + NADH + Sirohydrochlorin in the cytosol. Sirohydrochlorin dehydrogenase (NAD) (EC 1.3.1.76), encoded by WP_028844546.1.
- Fe2+ + Sirohydrochlorin => 3 H+ + Siroheme in the cytosol. Sirohydrochlorin ferrochelatase (EC 4.99.1.4), encoded by WP_028844546.1.
- 4 H+ + Uroporphyrinogen III => 4 CO2 + Coproporphyrinogen III in the cytosol. Uroporphyrinogen decarboxylase (uroporphyrinogen III) (EC 4.1.1.37), encoded by WP_028844280.1.
- Coproporphyrinogen III + 2 H+ + O2 => 2 CO2 + 2 H2O + Protoporphyrinogen IX in the cytosol. Coproporphyrinogen oxidase (O2 required) (EC 1.3.3.3), encoded by WP_028845028.1 or WP_083962646.1.
- 1.5 O2 + Protoporphyrinogen IX => 3 H2O + Protoporphyrin in the cytosol. Protoporphyrinogen oxidase (aerobic) (EC 1.3.3.4), encoded by WP_028845533.1.
- Fe2+ + Protoporphyrin => 2 H+ + Protoheme in the cytosol. Ferrochelatase (EC 4.99.1.1), encoded by WP_028844606.1.
- L-Glutamate + 2-Oxo-3-hydroxy-4-phosphobutanoate <=> 2-Oxoglutarate + O-Phospho-4-hydroxy-L-threonine in the cytosol. O-Phospho-4-hydroxy-L-threonine:2-oxoglutarate aminotransferase (EC 2.6.1.52), no gene assigned.
- 2-Demethylmenaquinone 8 + S-Adenosyl-L-methionine => S-Adenosyl-L-homocysteine + H+ + Menaquinone 8 in the cytosol. S-adenosylmethione:2-demethylmenaquinone methyltransferase, encoded by WP_028845446.1.
- 5-amino-1-(5-phospho-D-ribosyl)imidazole + H2O + NAD+ => 4-Amino-2-methyl-5-phosphomethylpyrimidine + 2 Formate + 3 H+ + NADH in the cytosol. 4-amino-2-methyl-5-phosphomethylpyrimidine synthetase, encoded by WP_028845545.1.
- 4-Amino-2-methyl-5-phosphomethylpyrimidine + ATP => 2-Methyl-4-amino-5-hydroxymethylpyrimidine diphosphate + ADP in the cytosol. Phosphomethylpyrimidine kinase (EC 2.7.4.7), encoded by WP_028844195.1.
- L-Aspartate + H+ => Beta-Alanine + CO2 in the cytosol. Aspartate 1-decarboxylase (EC 4.1.1.15), encoded by WP_028844345.1.
- Beta-Alanine + ATP + (R)-Pantoate => AMP + H+ + (R)-Pantothenate + Diphosphate in the cytosol. Pantothenate synthase (EC 6.3.2.1), encoded by WP_028844405.1.
- ATP + (R)-Pantothenate => D-4'-Phosphopantothenate + ADP + H+ in the cytosol. Pantothenate kinase (EC 2.7.1.33), encoded by WP_028845596.1.
- D-4'-Phosphopantothenate + CTP + L-Cysteine => N-((R)-4-Phosphopantothenoyl)-L-cysteine + CMP + H+ + Diphosphate in the cytosol. Phosphopantothenate-cysteine ligase (EC 6.3.2.5), encoded by WP_051178867.1.
- N-((R)-4-Phosphopantothenoyl)-L-cysteine + H+ => CO2 + Pantetheine 4'-phosphate in the cytosol. Phosphopantothenoylcysteine decarboxylase (EC 4.1.1.36), encoded by WP_051178867.1.
- ATP + H+ + Pantetheine 4'-phosphate => Dephospho-CoA + Diphosphate in the cytosol. Pantetheine-phosphate adenylyltransferase (EC 2.7.7.3), encoded by WP_028844278.1.
- ATP + Dephospho-CoA => ADP + CoA + H+ in the cytosol. Dephospho-CoA kinase (EC 2.7.1.24), encoded by WP_028844535.1.
- L-Aspartate + O2 => H+ + Hydrogen peroxide + Iminoaspartate in the cytosol. L-aspartate oxidase (EC 1.4.3.16), no gene assigned.
- Dihydroxyacetone phosphate + Iminoaspartate => 2 H2O + Phosphate + Quinolinate in the cytosol. Quinolinate synthase (EC 2.5.1.72), encoded by WP_028845313.1.
- 2 H+ + 5-Phospho-alpha-D-ribose 1-diphosphate + Quinolinate => CO2 + Nicotinate D-ribonucleotide + Diphosphate in the cytosol. Nicotinate-nucleotide diphosphorylase (carboxylating) (EC 2.4.2.19), encoded by WP_028845127.1.
- GTP + H2O => Cyclic pyranopterin monophosphate + Diphosphate in the cytosol. Cyclic pyranopterin monophosphate synthase (EC 4.1.99.18), encoded by WP_028844617.1 and WP_028845272.1.
- D-Ribulose 5-phosphate => 3,4-dihydroxy-2-butanone 4-phosphate + Formate + H+ in the cytosol. 3,4-Dihydroxy-2-butanone-4-phosphate synthase (EC 4.1.99.12), encoded by WP_083962523.1.
- 4-(1-D-Ribitylamino)-5-aminouracil + 3,4-dihydroxy-2-butanone 4-phosphate => 6,7-Dimethyl-8-(1-D-ribityl)lumazine + 2 H2O + Phosphate in the cytosol. Riboflavin synthase (EC 2.5.1.78), encoded by WP_028844674.1 or WP_028844949.1 or (WP_028844674.1 and WP_028844949.1).
- 2 6,7-Dimethyl-8-(1-D-ribityl)lumazine => 4-(1-D-Ribitylamino)-5-aminouracil + Riboflavin in the cytosol. Riboflavin synthase (EC 2.5.1.9), encoded by WP_028844674.1 and WP_028844949.1.
- ATP + Riboflavin => ADP + FMN + H+ in the cytosol. Riboflavin kinase (EC 2.7.1.26), encoded by WP_028844536.1.
- ATP + FMN + H+ => FAD + Diphosphate in the cytosol. FMN adenylyltransferase (EC 2.7.7.2), encoded by WP_028844536.1.
- FMN + H+ + NADH => Reduced FMN + NAD+ in the cytosol. FMN reductase (EC 1.5.1.42), encoded by WP_038064900.1.
- H+ + 1-hydroxy-2-methyl-2-(E)-butenyl 4-diphosphate + NADH => Dimethylallyl diphosphate + H2O + NAD+ in the cytosol. 1-hydroxy-2-methyl-2-(E)-butenyl 4-diphosphate reductase (dmpp) (EC 1.17.1.2), encoded by WP_038064610.1 or WP_038064728.1.
- Dimethylallyl diphosphate + Isopentenyl diphosphate => Geranyl diphosphate + Diphosphate in the cytosol. Dimethylallyltranstransferase (EC 2.5.1.1), encoded by WP_028844191.1 or WP_051179029.1.
- Geranyl diphosphate + Isopentenyl diphosphate => Farnesyl diphosphate + Diphosphate in the cytosol. Geranyltranstransferase (EC 2.5.1.10), encoded by WP_028844191.1 or WP_051179029.1.
- Farnesyl diphosphate + 5 Isopentenyl diphosphate => All-trans-Octaprenyl diphosphate + 5 Diphosphate in the cytosol. Octaprenyl pyrophosphate synthase (EC 2.5.1.90), encoded by WP_051179029.1.
- 1,4-Dihydroxy-2-naphthoate + H+ + All-trans-Octaprenyl diphosphate => 2-Demethylmenaquinol 8 + CO2 + Diphosphate in the cytosol. 1,4-dihydroxy-2-naphthoate octaprenyltransferase (EC 2.5.1.74), encoded by WP_028844607.1 and WP_038064903.1.
- 2-Demethylmenaquinol 8 + S-Adenosyl-L-methionine => S-Adenosyl-L-homocysteine + H+ + Menaquinol 8 in the cytosol. S-adenosylmethione:2-demthylmenaquinole methyltransferase (menaquinone 8) (EC 2.1.1.163), encoded by WP_028844792.1 or WP_028845446.1.
- 4-Hydroxybenzoate + All-trans-Octaprenyl diphosphate => 3-Octaprenyl-4-hydroxybenzoate + Diphosphate in the cytosol. Hydroxybenzoate octaprenyltransferase (EC 2.5.1.39), no gene assigned.
- 3-Octaprenyl-4-hydroxybenzoate + H+ => 2-Octaprenylphenol + CO2 in the cytosol. Octaprenyl-hydroxybenzoate decarboxylase (EC 4.1.1.98), encoded by WP_028844450.1 or WP_028844607.1 or (WP_028844450.1 and WP_028844607.1).
- 2-Octaprenylphenol + 0.5 O2 => 2-Octaprenyl-6-hydroxyphenol in the cytosol. 2-Octaprenylphenol hydroxylase, encoded by WP_028844608.1.
- Farnesyl diphosphate + 8 Isopentenyl diphosphate => 8 Diphosphate + Undecaprenyl diphosphate in the cytosol. Undecaprenyl diphosphate synthase (EC 2.5.1, 2.5.1.31, 2.5.1.), encoded by WP_028844868.1.
- Isopentenyl diphosphate <=> Dimethylallyl diphosphate in the cytosol. Isopentenyl-diphosphate D-isomerase (EC 5.3.3.2), encoded by WP_083962515.1.
- D-Erythrose 4-phosphate + H2O + NAD+ <=> 4-Phospho-D-erythronate + 2 H+ + NADH in the cytosol. Erythrose 4-phosphate dehydrogenase (EC 1.2.1.72), encoded by WP_028844858.1.
- 4-Phospho-D-erythronate + NAD+ <=> H+ + NADH + 2-Oxo-3-hydroxy-4-phosphobutanoate in the cytosol. Erythronate 4-phosphate (4per) dehydrogenase (EC 1.1.1.290), no gene assigned.
- ATP + GDP => AMP + H+ + Guanosine 3',5'-bis(diphosphate) in the cytosol. GDP diphosphokinase (EC 2.7.6.5), encoded by WP_028845081.1.
- H2O + Guanosine 3',5'-bis(diphosphate) => GDP + Diphosphate in the cytosol. Guanosine-3',5'-bis(diphosphate) 3'-diphosphatase (EC 3.1.7.2), encoded by WP_028844802.1.
- GTP + H2O => 2-Amino-4-hydroxy-6-(erythro-1,2,3-trihydroxypropyl)dihydropteridine triphosphate + Formate + H+ in the cytosol. GTP cyclohydrolase I (EC 3.5.4.16), encoded by WP_028844496.1 or WP_028844605.1.
- 2-Amino-4-hydroxy-6-(erythro-1,2,3-trihydroxypropyl)dihydropteridine triphosphate + H2O => Dihydroneopterin monophosphate + H+ + Diphosphate in the cytosol. Dihydroneopterin triphosphate pyrophosphatase (EC 3.6.1.67), encoded by WP_028844663.1.
- Dihydroneopterin monophosphate + H2O => Dihydroneopterin + Phosphate in the cytosol. Dihydroneopterin monophosphate dephosphorylase (EC 3.6.1.-), encoded by WP_028844663.1 or WP_028845444.1.
- Dihydroneopterin <=> 6-hydroxymethyl dihydropterin + Glycolaldehyde in the cytosol. Dihydroneopterin aldolase reversible (EC 4.1.2.25), encoded by WP_028844372.1.
- 6-hydroxymethyl dihydropterin + ATP => 6-hydroxymethyl-dihydropterin pyrophosphate + AMP + H+ in the cytosol. 6-hydroxymethyl-dihydropterin pyrophosphokinase (EC 2.7.6.3), no gene assigned.
- GTP + 3 H2O => 2,5-Diamino-6-(ribosylamino)-4-(3H)-pyrimidinone 5'-phosphate + Formate + 2 H+ + Diphosphate in the cytosol. GTP cyclohydrolase II (25drapp) (EC 3.5.4.25), encoded by WP_083962523.1.
- 2,5-Diamino-6-(ribosylamino)-4-(3H)-pyrimidinone 5'-phosphate + H+ + H2O => 5-Amino-6-(5'-phosphoribosylamino)uracil + Ammonium in the cytosol. Diaminohydroxyphosphoribosylaminopryrimidine deaminase (25drapp) (EC 3.5.4.26), encoded by WP_028844756.1.
- 5-Amino-6-(5'-phosphoribosylamino)uracil + H+ + NADPH => 5-Amino-6-(5'-phosphoribitylamino)uracil + NADP+ in the cytosol. 5-amino-6-(5-phosphoribosylamino)uracil reductase (EC 1.1.1.193), encoded by WP_028844756.1.
- 5-Amino-6-(5'-phosphoribitylamino)uracil + H2O => 4-(1-D-Ribitylamino)-5-aminouracil + Phosphate in the cytosol. Pyrimidine phosphatase (EC 3.1.3.-), no gene assigned.
- ATP + GTP => AMP + Guanosine 3'-diphosphate 5'-triphosphate + H+ in the cytosol. GTP diphosphokinase (EC 2.7.6.5), encoded by WP_028845081.1.
- Guanosine 3'-diphosphate 5'-triphosphate + H2O => GTP + Diphosphate in the cytosol. Guanosine 3'-diphosphate 5'-triphosphate 3'-diphosphatase (EC 3.1.7.2), encoded by WP_028844802.1.
- 4-Amino-5-hydroxymethyl-2-methylpyrimidine + ATP => 4-Amino-2-methyl-5-phosphomethylpyrimidine + ADP + H+ in the cytosol. Hydroxymethylpyrimidine kinase (ATP) (EC 2.7.1.49), encoded by WP_028844195.1.
- H+ + 1-hydroxy-2-methyl-2-(E)-butenyl 4-diphosphate + NADH => H2O + Isopentenyl diphosphate + NAD+ in the cytosol. 1-hydroxy-2-methyl-2-(E)-butenyl 4-diphosphate reductase (ipdp) (EC 1.17.1.2), encoded by WP_038064610.1 or WP_038064728.1.
- 3-Methyl-2-oxobutanoate + H2O + 5,10-Methylenetetrahydrofolate => 2-Dehydropantoate + 5,6,7,8-Tetrahydrofolate in the cytosol. 3-methyl-2-oxobutanoate hydroxymethyltransferase (EC 2.1.2.11), encoded by WP_028845180.1.
- 2-Dehydropantoate + H+ + NADPH => NADP+ + (R)-Pantoate in the cytosol. 2-dehydropantoate 2-reductase (EC 1.1.1.169), encoded by WP_028844644.1 or WP_028845603.1.
- H2O + NAD+ => AMP + 2 H+ + NMN in the cytosol. NAD diphosphatase (EC 3.6.1.9), encoded by WP_028845241.1.
- ATP + H+ + NMN => NAD+ + Diphosphate in the cytosol. Nicotinamide-nucleotide adenylyltransferase (EC 2.7.7.18), encoded by WP_028844418.1.
- ATP + NAD+ => ADP + H+ + NADP+ in the cytosol. NAD kinase (EC 2.7.1.23), encoded by WP_028844385.1.
- ATP + Deamino-NAD+ + Ammonium => AMP + H+ + NAD+ + Diphosphate in the cytosol. NAD synthase (nh3) (EC 6.3.1.5), encoded by WP_028845587.1.
- S-Adenosyl-L-methionine + NADPH + L-Tyrosine => P-Cresol + 5'-Deoxyadenosine + Dehydroglycine + H+ + L-Methionine + NADP+ in the cytosol. Tyrosine lyase (EC 4.1.99.19), encoded by WP_028845547.1.
- 5'-Deoxyadenosine + H2O => 5'-deoxyribose + Adenine in the cytosol. 5'-deoxyadenosine nuclosidase, no gene assigned.

Genes: WP_051179169.1, WP_028844792.1, WP_028845446.1, WP_028845545.1, WP_028844756.1, WP_028844345.1, WP_028844759.1, WP_028845542.1, WP_028844436.1, WP_051179094.1, WP_028844617.1, WP_028845272.1, WP_028845028.1, WP_083962646.1, WP_083962523.1, WP_028844692.1, WP_051179081.1, WP_028844607.1, WP_038064903.1, WP_028844372.1, WP_028844191.1, WP_051179029.1, WP_038064610.1, WP_038064728.1, WP_028844663.1, WP_028845444.1, WP_028844535.1, WP_028844644.1, WP_028845603.1, WP_028844870.1, WP_028844858.1, WP_028844606.1, WP_028844536.1, WP_038064900.1, WP_028844361.1, WP_028845081.1, WP_028844802.1, WP_028845606.1, WP_028845238.1, WP_028844496.1, WP_028844605.1, WP_028845607.1, WP_028844195.1, WP_028845317.1, WP_083962515.1, WP_028844326.1, WP_028845180.1, WP_038065447.1, WP_028845241.1, WP_028844385.1, WP_028845587.1, WP_028844418.1, WP_028845127.1, WP_028844450.1, WP_028844608.1, WP_028844405.1, WP_028844591.1, WP_028844127.1, WP_028845596.1, WP_028844377.1, WP_051178867.1, WP_028845533.1, WP_028844278.1, WP_028845313.1, WP_028844674.1, WP_028844949.1, WP_028844546.1, WP_028845546.1, WP_028845548.1, WP_028844120.1, WP_051178875.1, WP_028845547.1, WP_028844868.1, WP_038065846.1, WP_028844280.1